One subsystem of SRR22360832_bin.23 (ParkinsonLab/Chicken_microbiome), a genome-scale metabolic model of Candidatus Scatosoma pullistercoris: 7 reactions and 1 gene.

- 2-Oxoglutarate + L-Aspartate <=> L-Glutamate + Oxaloacetate in the cytosol. L-Aspartate:2-oxoglutarate aminotransferase (EC 2.6.1.1), encoded by k141_34593_2485_1301.
- 2-Oxoglutarate + L-Phenylalanine <=> L-Glutamate + Phenylpyruvate in the cytosol. L-Phenylalanine:2-oxoglutarate aminotransferase (EC 2.6.1.1, 2.6.1.57, 2.6.1.27), encoded by k141_34593_2485_1301.
- 2-Oxoglutarate + L-Tyrosine <=> L-Glutamate + p-hydroxyphenylpyruvate in the cytosol. L-Tyrosine:2-oxoglutarate aminotransferase (EC 2.6.1.1), encoded by k141_34593_2485_1301.
- 2-Oxoglutarate + L-Cysteine <=> L-Glutamate + Mercaptopyruvate in the cytosol. L-Cysteine:2-oxoglutarate aminotransferase (EC 2.6.1.1), encoded by k141_34593_2485_1301.
- 2-Oxoglutarate + L-Cysteate <=> L-Glutamate + 3-Sulfopyruvate in the cytosol. L-Cysteate:2-oxoglutarate aminotransferase (EC 2.6.1.1), encoded by k141_34593_2485_1301.
- 2-Oxoglutarate + 3-Sulfinoalanine <=> L-Glutamate + 3-Sulfinopyruvate in the cytosol. 3-Sulfino-L-alanine:2-oxoglutarate aminotransferase (EC 2.6.1.1), encoded by k141_34593_2485_1301.
- 2-Oxoglutarate + (2S,4R)-2-amino-4-hydroxypentanedioate <=> L-Glutamate + (2R)-2-hydroxy-4-oxopentanedioate in the cytosol. L-erythro-4-Hydroxyglutamate:2-oxoglutarate aminotransferase (EC 2.6.1.1), encoded by k141_34593_2485_1301.

Subsystem: (R)-cysteate degradation